Organism: Micromonospora endolithica. Proteins placed by automatic annotation (unreviewed entries).

Sub-pathway: NH(3) and pyruvate from L-alanine
Step 1 of 1: alanine dehydrogenase (EC 1.4.1.1). Genes: ald (D7223_31820, A0A3A9YR50)
  L-alanine + NAD(+) + H2O = pyruvate + NH4(+) + NADH + H(+) [RHEA:18405]

Pathway: L-alanine degradation via dehydrogenase pathway (amino-acid degradation) in Micromonospora endolithica.
